AGORA2 Lactobacillus gasseri ERR1203930: Transport, extracellular
Organism: Lactobacillus gasseri ERR1203930
136 reactions and 98 genes.
Reactions are grouped by the subsystem they have in other AGORA2 strains.

1. 4-aminobenzoic acid transport via proton symport
   4-Aminobenzoate [extracellular] + proton [extracellular] → 4-Aminobenzoate [cytoplasm] + proton [cytoplasm]

2. Acetaldehyde Reversible Transport
   Acetaldehyde [extracellular] ⇌ Acetaldehyde [cytoplasm]

3. N-Acetyl-D-glucosamine transport via PEP:Pyr PTS, EC 2.7.1.69
   N-acetyl-D-glucosamine [extracellular] + Phosphoenolpyruvate [cytoplasm] → N-acetyl-D-glucosamine 6-phosphate(2-) [cytoplasm] + Pyruvate [cytoplasm]
   Genes: ERR1203930.contigs.RAST.CDS.874 and (ERR1203930.contigs.RAST.CDS.249 or ERR1203930.contigs.RAST.CDS.819) and unknown gene and (ERR1203930.contigs.RAST.CDS.249 or ERR1203930.contigs.RAST.CDS.819)

4. acetate transporter
   Acetate [extracellular] ⇌ Acetate [cytoplasm]

5. Adenosylcobalamin transport via ABC system
   Adenosylcobalamin [extracellular] + ATP [cytoplasm] + Water [cytoplasm] → Adenosylcobalamin [cytoplasm] + ADP [cytoplasm] + proton [cytoplasm] + hydrogenphosphate [cytoplasm]

6. 2-oxoglutarate reversible transport via symport
   2-Oxoglutarate [extracellular] + proton [extracellular] ⇌ 2-Oxoglutarate [cytoplasm] + proton [cytoplasm]
   Genes: ERR1203930.contigs.RAST.CDS.501

7. L-alanyl-L-aspartate transport via ABC system
   L-alanyl-L-aspartate [extracellular] + ATP [cytoplasm] + Water [cytoplasm] → ADP [cytoplasm] + L-alanyl-L-aspartate [cytoplasm] + proton [cytoplasm] + hydrogenphosphate [cytoplasm]
   Genes: ERR1203930.contigs.RAST.CDS.1675 or ERR1203930.contigs.RAST.CDS.1677 or ERR1203930.contigs.RAST.CDS.1674 or ERR1203930.contigs.RAST.CDS.237 or ERR1203930.contigs.RAST.CDS.1628 or ERR1203930.contigs.RAST.CDS.1679 or ERR1203930.contigs.RAST.CDS.1678

8. L-alanyl-L-glutamine transport via ABC system
   L-alanyl-L-glutamine [extracellular] + ATP [cytoplasm] + Water [cytoplasm] → ADP [cytoplasm] + L-alanyl-L-glutamine [cytoplasm] + proton [cytoplasm] + hydrogenphosphate [cytoplasm]
   Genes: ERR1203930.contigs.RAST.CDS.1675 or ERR1203930.contigs.RAST.CDS.1677 or ERR1203930.contigs.RAST.CDS.1674 or ERR1203930.contigs.RAST.CDS.237 or ERR1203930.contigs.RAST.CDS.1678 or ERR1203930.contigs.RAST.CDS.1628 or ERR1203930.contigs.RAST.CDS.1679

9. L-alanyl-L-glutamate transport via ABC system
   L-alanyl-L-glutamate [extracellular] + ATP [cytoplasm] + Water [cytoplasm] → ADP [cytoplasm] + L-alanyl-L-glutamate [cytoplasm] + proton [cytoplasm] + hydrogenphosphate [cytoplasm]
   Genes: ERR1203930.contigs.RAST.CDS.1675 or ERR1203930.contigs.RAST.CDS.1677 or ERR1203930.contigs.RAST.CDS.1674 or ERR1203930.contigs.RAST.CDS.1678 or ERR1203930.contigs.RAST.CDS.1679 or ERR1203930.contigs.RAST.CDS.1628 or ERR1203930.contigs.RAST.CDS.237

10. L-alanylglycine transport via ABC system
   L-alanylglycine [extracellular] + ATP [cytoplasm] + Water [cytoplasm] → ADP [cytoplasm] + L-alanylglycine [cytoplasm] + proton [cytoplasm] + hydrogenphosphate [cytoplasm]
   Genes: ERR1203930.contigs.RAST.CDS.1675 or ERR1203930.contigs.RAST.CDS.1677 or ERR1203930.contigs.RAST.CDS.1674 or ERR1203930.contigs.RAST.CDS.237 or ERR1203930.contigs.RAST.CDS.1679 or ERR1203930.contigs.RAST.CDS.1628 or ERR1203930.contigs.RAST.CDS.1678

11. L-alanyl-L-histidine transport via ABC system
   L-alanyl-L-histidine [extracellular] + ATP [cytoplasm] + Water [cytoplasm] → ADP [cytoplasm] + L-alanyl-L-histidine [cytoplasm] + proton [cytoplasm] + hydrogenphosphate [cytoplasm]
   Genes: ERR1203930.contigs.RAST.CDS.1675 or ERR1203930.contigs.RAST.CDS.1677 or ERR1203930.contigs.RAST.CDS.1674 or ERR1203930.contigs.RAST.CDS.1678 or ERR1203930.contigs.RAST.CDS.1628 or ERR1203930.contigs.RAST.CDS.1679 or ERR1203930.contigs.RAST.CDS.237

12. L-alanyl-L-leucine transport via ABC system
   L-alanyl-L-leucine [extracellular] + ATP [cytoplasm] + Water [cytoplasm] → ADP [cytoplasm] + L-alanyl-L-leucine [cytoplasm] + proton [cytoplasm] + hydrogenphosphate [cytoplasm]
   Genes: ERR1203930.contigs.RAST.CDS.1675 or ERR1203930.contigs.RAST.CDS.1677 or ERR1203930.contigs.RAST.CDS.1674 or ERR1203930.contigs.RAST.CDS.1628 or ERR1203930.contigs.RAST.CDS.1679 or ERR1203930.contigs.RAST.CDS.1678 or ERR1203930.contigs.RAST.CDS.237

13. L-alanyl-L-threonine transport via ABC system
   L-alanyl-L-threonine [extracellular] + ATP [cytoplasm] + Water [cytoplasm] → ADP [cytoplasm] + L-alanyl-L-threonine [cytoplasm] + proton [cytoplasm] + hydrogenphosphate [cytoplasm]
   Genes: ERR1203930.contigs.RAST.CDS.1675 or ERR1203930.contigs.RAST.CDS.1677 or ERR1203930.contigs.RAST.CDS.1674 or ERR1203930.contigs.RAST.CDS.237 or ERR1203930.contigs.RAST.CDS.1678 or ERR1203930.contigs.RAST.CDS.1628 or ERR1203930.contigs.RAST.CDS.1679

14. L-Alanine Reversible Transport via Proton Symport
   L-alanine [extracellular] + proton [extracellular] ⇌ L-alanine [cytoplasm] + proton [cytoplasm]

15. arbutin transport via PEP:Pyr PTS
   Arbutin [extracellular] + Phosphoenolpyruvate [cytoplasm] → Arbutin 6-phosphate [cytoplasm] + Pyruvate [cytoplasm]
   Genes: ERR1203930.contigs.RAST.CDS.874 and (ERR1203930.contigs.RAST.CDS.755 or ERR1203930.contigs.RAST.CDS.233) and (ERR1203930.contigs.RAST.CDS.233 or ERR1203930.contigs.RAST.CDS.755) and (ERR1203930.contigs.RAST.CDS.233 or ERR1203930.contigs.RAST.CDS.755) and unknown gene

16. L-arabinose transport via ABC system, EC 3.6.3.17
   L-arabinose [extracellular] + ATP [cytoplasm] + Water [cytoplasm] → ADP [cytoplasm] + L-arabinose [cytoplasm] + proton [cytoplasm] + hydrogenphosphate [cytoplasm]
   Genes: ERR1203930.contigs.RAST.CDS.1275

17. L arginine transport in via proton symport
   L-arginine [extracellular] + proton [extracellular] → L-arginine [cytoplasm] + proton [cytoplasm]

18. Y+Lat2 Utilized Transport
   L-arginine [extracellular] + Ornithine [cytoplasm] ⇌ L-arginine [cytoplasm] + Ornithine [extracellular]
   Genes: ERR1203930.contigs.RAST.CDS.1472 or ERR1203930.contigs.RAST.CDS.1521

19. L-asparagine reversible transport via proton symport
   L-asparagine [extracellular] + proton [extracellular] ⇌ L-asparagine [cytoplasm] + proton [cytoplasm]

20. L-aspartate reversible transport via proton symport
   L-aspartate [extracellular] + proton [extracellular] ⇌ L-aspartate [cytoplasm] + proton [cytoplasm]

21. Bile acid transport, cholate
   Cholate [extracellular] + proton [extracellular] ⇌ Cholate [cytoplasm] + proton [cytoplasm]

22. Bile acid transport, chenodeoxycholate
   chenodeoxycholate [extracellular] + proton [extracellular] ⇌ chenodeoxycholate [cytoplasm] + proton [cytoplasm]

23. Biotin transport via ABC system
   ATP [cytoplasm] + Biotin [extracellular] + Water [cytoplasm] → ADP [cytoplasm] + Biotin [cytoplasm] + proton [cytoplasm] + hydrogenphosphate [cytoplasm]

24. Calcium transport via proton antiport, irreversible
   calcium(2+) [extracellular] + proton [cytoplasm] → calcium(2+) [cytoplasm] + proton [extracellular]

25. cadmium transport out via ABC system, EC 3.6.3.3, 3.6.3.46
   ATP [cytoplasm] + Cadmium [cytoplasm] + Water [cytoplasm] → ADP [cytoplasm] + Cadmium [extracellular] + proton [cytoplasm] + hydrogenphosphate [cytoplasm]
   Genes: ERR1203930.contigs.RAST.CDS.1035 or ERR1203930.contigs.RAST.CDS.978 or ERR1203930.contigs.RAST.CDS.1926

26. cadmium transport out via antiport, reversible
   Cadmium [cytoplasm] + proton [extracellular] + potassium [extracellular] ⇌ Cadmium [extracellular] + proton [cytoplasm] + potassium [cytoplasm]
   Genes: ERR1203930.contigs.RAST.CDS.1379

27. potassium transport via uniport reversible (facilitated diffusion)
   potassium [extracellular] ⇌ potassium [cytoplasm]

28. Zinc transport out via antiport
   proton [extracellular] + potassium [extracellular] + Zinc [cytoplasm] ⇌ proton [cytoplasm] + potassium [cytoplasm] + Zinc [extracellular]
   Genes: ERR1203930.contigs.RAST.CDS.1379

29. zinc transport via ABC system, EC 3.6.3.5
   ATP [cytoplasm] + Water [cytoplasm] + Zinc [extracellular] → ADP [cytoplasm] + proton [cytoplasm] + hydrogenphosphate [cytoplasm] + Zinc [cytoplasm]
   Genes: ERR1203930.contigs.RAST.CDS.790 and ERR1203930.contigs.RAST.CDS.789 and (ERR1203930.contigs.RAST.CDS.788 or ERR1203930.contigs.RAST.CDS.669)

30. cellobiose transport via PEPPyr PTS
   cellobiose [extracellular] + Phosphoenolpyruvate [cytoplasm] → 6-Phospho-beta-D-glucosyl-(1,4)-D-glucose [cytoplasm] + Pyruvate [cytoplasm]
   Genes: ((ERR1203930.contigs.RAST.CDS.1399 or ERR1203930.contigs.RAST.CDS.506 or ERR1203930.contigs.RAST.CDS.1253 or ERR1203930.contigs.RAST.CDS.1539 or ERR1203930.contigs.RAST.CDS.1245 or ERR1203930.contigs.RAST.CDS.833 or ERR1203930.contigs.RAST.CDS.1008 or ERR1203930.contigs.RAST.CDS.964 or ERR1203930.contigs.RAST.CDS.952 or ERR1203930.contigs.RAST.CDS.505) and ERR1203930.contigs.RAST.CDS.1250) or ERR1203930.contigs.RAST.CDS.392 or ERR1203930.contigs.RAST.CDS.1252

31. L-cysteinylglycine transport via ABC system
   ATP [cytoplasm] + L-cysteinylglycine [extracellular] + Water [cytoplasm] → ADP [cytoplasm] + L-cysteinylglycine [cytoplasm] + proton [cytoplasm] + hydrogenphosphate [cytoplasm]
   Genes: ERR1203930.contigs.RAST.CDS.1675 or ERR1203930.contigs.RAST.CDS.1677 or ERR1203930.contigs.RAST.CDS.1674 or ERR1203930.contigs.RAST.CDS.237 or ERR1203930.contigs.RAST.CDS.1678 or ERR1203930.contigs.RAST.CDS.1628 or ERR1203930.contigs.RAST.CDS.1679

32. CO2 Transporter via Diffusion
   Carbon dioxide [extracellular] ⇌ Carbon dioxide [cytoplasm]

33. cobalt transport in/out via permease (no H+)
   Co2+ [cytoplasm] ⇌ Co2+ [extracellular]
   Genes: ERR1203930.contigs.RAST.CDS.1068 or ERR1203930.contigs.RAST.CDS.1087

34. L-cysteine reversible transport via proton symport
   L-cysteine [extracellular] + proton [extracellular] ⇌ L-cysteine [cytoplasm] + proton [cytoplasm]

35. D-Alanine Transport via Proton Symport
   D-alanine [extracellular] + proton [extracellular] ⇌ D-alanine [cytoplasm] + proton [cytoplasm]
   Genes: ERR1203930.contigs.RAST.CDS.43 or ERR1203930.contigs.RAST.CDS.1158 or ((ERR1203930.contigs.RAST.CDS.1158 or ERR1203930.contigs.RAST.CDS.43) and unknown gene)

36. M-diaminopimelic acid ABC transport
   meso-2,6-Diaminoheptanedioate [extracellular] + ATP [cytoplasm] + Water [cytoplasm] → meso-2,6-Diaminoheptanedioate [cytoplasm] + ADP [cytoplasm] + proton [cytoplasm] + hydrogenphosphate [cytoplasm]

37. Deoxycholate exporter
   deoxycholic acid [cytoplasm] + proton [cytoplasm] ⇌ deoxycholic acid [extracellular] + proton [extracellular]

38. Dextrin uptake via ABC transporter
   ATP [cytoplasm] + Dextrin [extracellular] + Water [cytoplasm] → ADP [cytoplasm] + Dextrin [cytoplasm] + proton [cytoplasm] + hydrogenphosphate [cytoplasm]

39. Deoxyribose transport via ABC system
   ATP [cytoplasm] + 2-deoxy-D-ribose [extracellular] + Water [cytoplasm] → ADP [cytoplasm] + 2-deoxy-D-ribose [cytoplasm] + proton [cytoplasm] + hydrogenphosphate [cytoplasm]
   Genes: unknown genes and ERR1203930.contigs.RAST.CDS.1856

40. d_Serine transport via proton symport
   proton [extracellular] + D-serine [extracellular] ⇌ proton [cytoplasm] + D-serine [cytoplasm]
   Genes: ERR1203930.contigs.RAST.CDS.1158 or ERR1203930.contigs.RAST.CDS.43

41. D-Lactate Transport via Proton Symport
   proton [extracellular] + D-lactate [extracellular] ⇌ proton [cytoplasm] + D-lactate [cytoplasm]

42. ethanol reversible transport via proton symport
   Ethanol [extracellular] + proton [extracellular] ⇌ Ethanol [cytoplasm] + proton [cytoplasm]

43. iron (II) transport via ABC system
   ATP [cytoplasm] + Fe2+ [extracellular] + Water [cytoplasm] → ADP [cytoplasm] + Fe2+ [cytoplasm] + proton [cytoplasm] + hydrogenphosphate [cytoplasm]

44. iron (III) transport via ABC system, EC 3.6.3.30
   ATP [cytoplasm] + Fe3+ [extracellular] + Water [cytoplasm] → ADP [cytoplasm] + Fe3+ [cytoplasm] + proton [cytoplasm] + hydrogenphosphate [cytoplasm]

45. Folate transport via ECF transporter
   ATP [cytoplasm] + Folate [extracellular] + Water [cytoplasm] → ADP [cytoplasm] + Folate [cytoplasm] + proton [cytoplasm] + hydrogenphosphate [cytoplasm]

46. formate transport via diffusion
   Formate [extracellular] ⇌ Formate [cytoplasm]

47. D-fructose transport via PEP:Pyr PTS
   D-Fructose [extracellular] + Phosphoenolpyruvate [cytoplasm] → D-Fructose 1-phosphate [cytoplasm] + Pyruvate [cytoplasm]
   Genes: unknown gene and ERR1203930.contigs.RAST.CDS.784 and ERR1203930.contigs.RAST.CDS.784 and ERR1203930.contigs.RAST.CDS.784 and ERR1203930.contigs.RAST.CDS.874

48. Transport of D-Fructose via Uniport
   D-Fructose [extracellular] ⇌ D-Fructose [cytoplasm]

49. Galactitol transport via PEP:Pyr PTS
   galactitol [extracellular] + Phosphoenolpyruvate [cytoplasm] → Galactitol 1-phosphate [cytoplasm] + Pyruvate [cytoplasm]
   Genes: unknown genes and ERR1203930.contigs.RAST.CDS.874 and unknown gene and (ERR1203930.contigs.RAST.CDS.989 or ERR1203930.contigs.RAST.CDS.990)

50. D-galactose transport via ABC system, EC 3.6.3.17
   ATP [cytoplasm] + D-Galactose [extracellular] + Water [cytoplasm] → ADP [cytoplasm] + D-Galactose [cytoplasm] + proton [cytoplasm] + hydrogenphosphate [cytoplasm]

51. D-glucosamine transport via PEP:Pyr PTS
   D-Glucosamine [extracellular] + Phosphoenolpyruvate [cytoplasm] → D-Glucosamine 6-phosphate [cytoplasm] + Pyruvate [cytoplasm]
   Genes: ERR1203930.contigs.RAST.CDS.874 and unknown gene

52. D-glucose transport via ABC system, EC 3.6.3.17
   ATP [cytoplasm] + D-glucose [extracellular] + Water [cytoplasm] → ADP [cytoplasm] + D-glucose [cytoplasm] + proton [cytoplasm] + hydrogenphosphate [cytoplasm]
   Genes: ERR1203930.contigs.RAST.CDS.1275

53. D-glucose transport via PEP:Pyr PTS
   D-glucose [extracellular] + Phosphoenolpyruvate [cytoplasm] → D-Glucose 6-phosphate [cytoplasm] + Pyruvate [cytoplasm]
   Genes: unknown genes and ERR1203930.contigs.RAST.CDS.874

54. L-glutamine transport via ABC system, EC 3.6.3.21
   ATP [cytoplasm] + L-glutamine [extracellular] + Water [cytoplasm] → ADP [cytoplasm] + L-glutamine [cytoplasm] + proton [cytoplasm] + hydrogenphosphate [cytoplasm]
   Genes: (ERR1203930.contigs.RAST.CDS.1483 or ERR1203930.contigs.RAST.CDS.1481) and ERR1203930.contigs.RAST.CDS.1485 and unknown gene

55. L-glutamate transport via proton symport, reversible
   L-glutamate [extracellular] + proton [extracellular] ⇌ L-glutamate [cytoplasm] + proton [cytoplasm]

56. Glycyl-L-asparagine transport via ABC system
   ATP [cytoplasm] + Glycyl-L-asparagine [extracellular] + Water [cytoplasm] → ADP [cytoplasm] + Glycyl-L-asparagine [cytoplasm] + proton [cytoplasm] + hydrogenphosphate [cytoplasm]
   Genes: ERR1203930.contigs.RAST.CDS.1675 or ERR1203930.contigs.RAST.CDS.1677 or ERR1203930.contigs.RAST.CDS.1674 or ERR1203930.contigs.RAST.CDS.1678 or ERR1203930.contigs.RAST.CDS.1628 or ERR1203930.contigs.RAST.CDS.1679 or ERR1203930.contigs.RAST.CDS.237

57. Glycyl-L-aspartate transport via ABC system
   ATP [cytoplasm] + Glycyl-L-aspartate [extracellular] + Water [cytoplasm] → ADP [cytoplasm] + Glycyl-L-aspartate [cytoplasm] + proton [cytoplasm] + hydrogenphosphate [cytoplasm]
   Genes: ERR1203930.contigs.RAST.CDS.1675 or ERR1203930.contigs.RAST.CDS.1677 or ERR1203930.contigs.RAST.CDS.1674 or ERR1203930.contigs.RAST.CDS.1679 or ERR1203930.contigs.RAST.CDS.1628 or ERR1203930.contigs.RAST.CDS.1678 or ERR1203930.contigs.RAST.CDS.237

58. Glycine betaine transport via ABC system
   ATP [cytoplasm] + glycine betaine [extracellular] + Water [cytoplasm] → ADP [cytoplasm] + glycine betaine [cytoplasm] + proton [cytoplasm] + hydrogenphosphate [cytoplasm]
   Genes: ERR1203930.contigs.RAST.CDS.1548 or ERR1203930.contigs.RAST.CDS.1549

59. sn-Glycerol 3-phosphate transport via ABC system, EC 3.6.3.20
   ATP [cytoplasm] + Glycerol 3-phosphate [extracellular] + Water [cytoplasm] → ADP [cytoplasm] + Glycerol 3-phosphate [cytoplasm] + proton [cytoplasm] + hydrogenphosphate [cytoplasm]
   Genes: ERR1203930.contigs.RAST.CDS.1003 or ERR1203930.contigs.RAST.CDS.270 or ERR1203930.contigs.RAST.CDS.268

60. Gly-Cys ABC transporter
   ATP [cytoplasm] + Gly-Cys [extracellular] + Water [cytoplasm] → ADP [cytoplasm] + Gly-Cys [cytoplasm] + proton [cytoplasm] + hydrogenphosphate [cytoplasm]
   Genes: ERR1203930.contigs.RAST.CDS.1675 or ERR1203930.contigs.RAST.CDS.1677 or ERR1203930.contigs.RAST.CDS.1674 or ERR1203930.contigs.RAST.CDS.237 or ERR1203930.contigs.RAST.CDS.1628 or ERR1203930.contigs.RAST.CDS.1679 or ERR1203930.contigs.RAST.CDS.1678

61. Glycerol Transport via Channel
   Glycerol [cytoplasm] ⇌ Glycerol [extracellular]
   Genes: ERR1203930.contigs.RAST.CDS.167

62. Glycyl-L-glutamine transport via ABC system
   ATP [cytoplasm] + Glycyl-L-glutamine [extracellular] + Water [cytoplasm] → ADP [cytoplasm] + Glycyl-L-glutamine [cytoplasm] + proton [cytoplasm] + hydrogenphosphate [cytoplasm]
   Genes: ERR1203930.contigs.RAST.CDS.1675 or ERR1203930.contigs.RAST.CDS.1677 or ERR1203930.contigs.RAST.CDS.1674 or ERR1203930.contigs.RAST.CDS.237 or ERR1203930.contigs.RAST.CDS.1679 or ERR1203930.contigs.RAST.CDS.1628 or ERR1203930.contigs.RAST.CDS.1678

63. Glycyl-L-glutamate transport via ABC system
   ATP [cytoplasm] + Glycyl-L-glutamate [extracellular] + Water [cytoplasm] → ADP [cytoplasm] + Glycyl-L-glutamate [cytoplasm] + proton [cytoplasm] + hydrogenphosphate [cytoplasm]
   Genes: ERR1203930.contigs.RAST.CDS.1675 or ERR1203930.contigs.RAST.CDS.1677 or ERR1203930.contigs.RAST.CDS.1674 or ERR1203930.contigs.RAST.CDS.1628 or ERR1203930.contigs.RAST.CDS.1679 or ERR1203930.contigs.RAST.CDS.1678 or ERR1203930.contigs.RAST.CDS.237

64. Transport of Glycylleucine by the Apical Pept1 Amino Acid Transporters
   Glycylleucine [extracellular] + proton [extracellular] → Glycylleucine [cytoplasm] + proton [cytoplasm]
   Genes: ERR1203930.contigs.RAST.CDS.1675 or ERR1203930.contigs.RAST.CDS.1677 or ERR1203930.contigs.RAST.CDS.1674 or ERR1203930.contigs.RAST.CDS.1628 or ERR1203930.contigs.RAST.CDS.1679 or ERR1203930.contigs.RAST.CDS.1678 or ERR1203930.contigs.RAST.CDS.237

65. Glycyl-L-methionine transport via ABC system
   ATP [cytoplasm] + Glycyl-L-methionine [extracellular] + Water [cytoplasm] → ADP [cytoplasm] + Glycyl-L-methionine [cytoplasm] + proton [cytoplasm] + hydrogenphosphate [cytoplasm]
   Genes: ERR1203930.contigs.RAST.CDS.1675 or ERR1203930.contigs.RAST.CDS.1677 or ERR1203930.contigs.RAST.CDS.1674 or ERR1203930.contigs.RAST.CDS.1678 or ERR1203930.contigs.RAST.CDS.1628 or ERR1203930.contigs.RAST.CDS.1679 or ERR1203930.contigs.RAST.CDS.237

66. Glycyl-L-phenylalanine transport via ABC system
   ATP [cytoplasm] + Glycylphenylalanine [extracellular] + Water [cytoplasm] → ADP [cytoplasm] + Glycylphenylalanine [cytoplasm] + proton [cytoplasm] + hydrogenphosphate [cytoplasm]
   Genes: ERR1203930.contigs.RAST.CDS.1675 or ERR1203930.contigs.RAST.CDS.1677 or ERR1203930.contigs.RAST.CDS.1674 or ERR1203930.contigs.RAST.CDS.237 or ERR1203930.contigs.RAST.CDS.1628 or ERR1203930.contigs.RAST.CDS.1679 or ERR1203930.contigs.RAST.CDS.1678

67. Glycyl-L-proline transport via ABC system
   ATP [cytoplasm] + Glycylproline [extracellular] + Water [cytoplasm] → ADP [cytoplasm] + Glycylproline [cytoplasm] + proton [cytoplasm] + hydrogenphosphate [cytoplasm]
   Genes: ERR1203930.contigs.RAST.CDS.1675 or ERR1203930.contigs.RAST.CDS.1677 or ERR1203930.contigs.RAST.CDS.1674 or ERR1203930.contigs.RAST.CDS.1628 or ERR1203930.contigs.RAST.CDS.1679 or ERR1203930.contigs.RAST.CDS.1678 or ERR1203930.contigs.RAST.CDS.237

68. Glycyl-L-tyrosine transport via ABC system
   ATP [cytoplasm] + Glycyl-L-tyrosine [extracellular] + Water [cytoplasm] → ADP [cytoplasm] + Glycyl-L-tyrosine [cytoplasm] + proton [cytoplasm] + hydrogenphosphate [cytoplasm]
   Genes: ERR1203930.contigs.RAST.CDS.1675 or ERR1203930.contigs.RAST.CDS.1677 or ERR1203930.contigs.RAST.CDS.1674 or ERR1203930.contigs.RAST.CDS.1678 or ERR1203930.contigs.RAST.CDS.1628 or ERR1203930.contigs.RAST.CDS.1679 or ERR1203930.contigs.RAST.CDS.237

69. Glycine Reversible Transport via Proton Symport
   Glycine [extracellular] + proton [extracellular] ⇌ Glycine [cytoplasm] + proton [cytoplasm]
   Genes: ERR1203930.contigs.RAST.CDS.43 or ERR1203930.contigs.RAST.CDS.1158

70. guanine transport in via proton symport
   Guanine [extracellular] + proton [extracellular] → Guanine [cytoplasm] + proton [cytoplasm]

71. H2O Transport via Diffusion
   Water [extracellular] ⇌ Water [cytoplasm]

72. Heme transport via ABC system, EC 3.6.3.41
   ATP [cytoplasm] + Water [cytoplasm] + Protoheme [extracellular] → ADP [cytoplasm] + proton [cytoplasm] + Protoheme [cytoplasm] + hydrogenphosphate [cytoplasm]

73. Mercury (Hg+2) ABC transporter
   ATP [cytoplasm] + Water [cytoplasm] + Hg2+ [cytoplasm] → ADP [cytoplasm] + proton [cytoplasm] + Hg2+ [extracellular] + hydrogenphosphate [cytoplasm]
   Genes: ERR1203930.contigs.RAST.CDS.978 or ERR1203930.contigs.RAST.CDS.1035 or ERR1203930.contigs.RAST.CDS.1926

74. L-histidine reversible transport via proton symport
   proton [extracellular] + L-histidine [extracellular] ⇌ proton [cytoplasm] + L-histidine [cytoplasm]

75. Hypoxanthine Transport
   Hypoxanthine [extracellular] ⇌ Hypoxanthine [cytoplasm]
   Genes: ERR1203930.contigs.RAST.CDS.1026 or ERR1203930.contigs.RAST.CDS.1028 or ERR1203930.contigs.RAST.CDS.1023

76. L-isoleucine reversible transport via proton symport
   proton [extracellular] + L-isoleucine [extracellular] ⇌ proton [cytoplasm] + L-isoleucine [cytoplasm]
   Genes: ERR1203930.contigs.RAST.CDS.1976 or ERR1203930.contigs.RAST.CDS.1105 or ERR1203930.contigs.RAST.CDS.1951

77. inosine transport in via proton symport, irreversible
   proton [extracellular] + Inosine [extracellular] → proton [cytoplasm] + Inosine [cytoplasm]

78. Lactose transport via PEP:Pyr PTS, EC 2.8.3.1
   Lactose [extracellular] + Phosphoenolpyruvate [cytoplasm] → Lactose 6-phosphate [cytoplasm] + Pyruvate [cytoplasm]
   Genes: ERR1203930.contigs.RAST.CDS.497 or ERR1203930.contigs.RAST.CDS.1393 or ERR1203930.contigs.RAST.CDS.496 or ERR1203930.contigs.RAST.CDS.1392 or ERR1203930.contigs.RAST.CDS.1393 or ERR1203930.contigs.RAST.CDS.497

79. Lithocholate exporter
   lithocholate [cytoplasm] + proton [cytoplasm] ⇌ lithocholate [extracellular] + proton [extracellular]

80. L-leucine reversible transport via proton symport
   proton [extracellular] + L-leucine [extracellular] ⇌ proton [cytoplasm] + L-leucine [cytoplasm]
   Genes: ERR1203930.contigs.RAST.CDS.1976 or ERR1203930.contigs.RAST.CDS.1105 or ERR1203930.contigs.RAST.CDS.1951

81. L-lysine transport via ABC system, EC 3.6.3.21
   ATP [cytoplasm] + Water [cytoplasm] + L-lysine [extracellular] → ADP [cytoplasm] + proton [cytoplasm] + L-lysine [cytoplasm] + hydrogenphosphate [cytoplasm]

82. L-Lactate Reversible Transport via Proton Symport
   proton [extracellular] + L-lactate [extracellular] ⇌ proton [cytoplasm] + L-lactate [cytoplasm]
   Genes: ERR1203930.contigs.RAST.CDS.791

83. na1[c]/malate symporter
   L-malate [extracellular] + Sodium [extracellular] ⇌ L-malate [cytoplasm] + Sodium [cytoplasm]
   Genes: ERR1203930.contigs.RAST.CDS.501

84. L-malate reversible transport via proton symport
   proton [extracellular] + L-malate [extracellular] ⇌ proton [cytoplasm] + L-malate [cytoplasm]
   Genes: ERR1203930.contigs.RAST.CDS.501

85. maltohexaose transport via ABC system
   ATP [cytoplasm] + Water [cytoplasm] + Maltohexaose [extracellular] → ADP [cytoplasm] + proton [cytoplasm] + Maltohexaose [cytoplasm] + hydrogenphosphate [cytoplasm]
   Genes: ERR1203930.contigs.RAST.CDS.1277 or ERR1203930.contigs.RAST.CDS.1278 or ERR1203930.contigs.RAST.CDS.1276

86. Maltotriose transport via ABC system, EC 3.6.3
   ATP [cytoplasm] + Water [cytoplasm] + maltotriose [extracellular] → ADP [cytoplasm] + proton [cytoplasm] + maltotriose [cytoplasm] + hydrogenphosphate [cytoplasm]
   Genes: ERR1203930.contigs.RAST.CDS.1276 and unknown gene and ERR1203930.contigs.RAST.CDS.1278 and ERR1203930.contigs.RAST.CDS.1277

87. maltose transport via ABC system, EC 3.6.3.19
   ATP [cytoplasm] + Water [cytoplasm] + Maltose [extracellular] → ADP [cytoplasm] + proton [cytoplasm] + Maltose [cytoplasm] + hydrogenphosphate [cytoplasm]
   Genes: ERR1203930.contigs.RAST.CDS.1275 or (ERR1203930.contigs.RAST.CDS.1276 and ERR1203930.contigs.RAST.CDS.1278 and ERR1203930.contigs.RAST.CDS.1277)

88. maltose transport via PEP:Pyr PTS
   Maltose [extracellular] + Phosphoenolpyruvate [cytoplasm] → Maltose 6-phosphate [cytoplasm] + Pyruvate [cytoplasm]
   Genes: unknown genes and ERR1203930.contigs.RAST.CDS.874 and unknown gene

89. mannotriose transport via ABC transporter
   ATP [cytoplasm] + Water [cytoplasm] + mannotriose (beta-1,4) [extracellular] → ADP [cytoplasm] + proton [cytoplasm] + mannotriose (beta-1,4) [cytoplasm] + hydrogenphosphate [cytoplasm]

90. mannose transport via ABC transporter
   ATP [cytoplasm] + Water [cytoplasm] + D-Mannose [extracellular] → ADP [cytoplasm] + proton [cytoplasm] + D-Mannose [cytoplasm] + hydrogenphosphate [cytoplasm]

91. D-mannose transport via PEP:Pyr PTS
   D-Mannose [extracellular] + Phosphoenolpyruvate [cytoplasm] → D-Mannose 6-phosphate [cytoplasm] + Pyruvate [cytoplasm]
   Genes: ERR1203930.contigs.RAST.CDS.717 or (unknown gene and ERR1203930.contigs.RAST.CDS.716 and ERR1203930.contigs.RAST.CDS.874 and ERR1203930.contigs.RAST.CDS.715 and (ERR1203930.contigs.RAST.CDS.1173 or ERR1203930.contigs.RAST.CDS.715))

92. L-methionyl-L-alanine transport via ABC system
   ATP [cytoplasm] + Water [cytoplasm] + L-methionyl-L-alanine [extracellular] → ADP [cytoplasm] + proton [cytoplasm] + L-methionyl-L-alanine [cytoplasm] + hydrogenphosphate [cytoplasm]
   Genes: ERR1203930.contigs.RAST.CDS.1675 or ERR1203930.contigs.RAST.CDS.1677 or ERR1203930.contigs.RAST.CDS.1674 or ERR1203930.contigs.RAST.CDS.1678 or ERR1203930.contigs.RAST.CDS.1628 or ERR1203930.contigs.RAST.CDS.1679 or ERR1203930.contigs.RAST.CDS.237

93. D-methionine transport via ABC system
   ATP [cytoplasm] + Water [cytoplasm] + D-Methionine [extracellular] → ADP [cytoplasm] + proton [cytoplasm] + D-Methionine [cytoplasm] + hydrogenphosphate [cytoplasm]
   Genes: unknown gene and ERR1203930.contigs.RAST.CDS.1743 and ERR1203930.contigs.RAST.CDS.1745

94. L-methionine S-oxide transport via ABC system
   ATP [cytoplasm] + Water [cytoplasm] + L-Methionine Sulfoxide [extracellular] → ADP [cytoplasm] + proton [cytoplasm] + L-Methionine Sulfoxide [cytoplasm] + hydrogenphosphate [cytoplasm]
   Genes: unknown gene and ERR1203930.contigs.RAST.CDS.1745 and ERR1203930.contigs.RAST.CDS.1743

95. L-methionine R-oxide transport via ABC system
   ATP [cytoplasm] + Water [cytoplasm] + L-methionine-R-sulfoxide [extracellular] → ADP [cytoplasm] + proton [cytoplasm] + L-methionine-R-sulfoxide [cytoplasm] + hydrogenphosphate [cytoplasm]
   Genes: ERR1203930.contigs.RAST.CDS.1743 and ERR1203930.contigs.RAST.CDS.1745 and unknown gene

96. L-methionine transport via ABC system
   ATP [cytoplasm] + Water [cytoplasm] + L-methionine [extracellular] → ADP [cytoplasm] + proton [cytoplasm] + L-methionine [cytoplasm] + hydrogenphosphate [cytoplasm]
   Genes: ERR1203930.contigs.RAST.CDS.1743 and ERR1203930.contigs.RAST.CDS.1745 and unknown gene

97. Menaquinone secretion (menaquinone 7)
   Menaquinone 7 [extracellular] → Menaquinone 7 [cytoplasm]

98. mannitol transport via PEP:Pyr PTS
   D-Mannitol [extracellular] + Phosphoenolpyruvate [cytoplasm] → D-Mannitol 1-phosphate [cytoplasm] + Pyruvate [cytoplasm]
   Genes: ERR1203930.contigs.RAST.CDS.874 and unknown genes

99. manganese transport in via proton symport
   proton [extracellular] + Mn2+ [extracellular] → proton [cytoplasm] + Mn2+ [cytoplasm]

100. Nicotinic acid transport by proton symport reversible
   proton [cytoplasm] + Nicotinate [cytoplasm] ⇌ proton [extracellular] + Nicotinate [extracellular]

101. sodium transport out via proton antiport
   proton [extracellular] + Sodium [cytoplasm] → proton [cytoplasm] + Sodium [extracellular]
   Genes: ERR1203930.contigs.RAST.CDS.979 or ERR1203930.contigs.RAST.CDS.1220 or ((ERR1203930.contigs.RAST.CDS.1220 or ERR1203930.contigs.RAST.CDS.979) and unknown gene)

102. Transport of Ammonium ion, EC 3.2.1.18
   Ammonium [extracellular] ⇌ Ammonium [cytoplasm]

103. O2 transport in via diffusion
   O2 [extracellular] → O2 [cytoplasm]

104. Octadecanoate transport via proton symport
   proton [extracellular] + octadecanoate (n-C18:0) [extracellular] → proton [cytoplasm] + octadecanoate (n-C18:0) [cytoplasm]

105. Lead (Pb+2) ABC transporter
   ATP [cytoplasm] + Water [cytoplasm] + Lead [cytoplasm] → ADP [cytoplasm] + proton [cytoplasm] + Lead [extracellular] + hydrogenphosphate [cytoplasm]
   Genes: ERR1203930.contigs.RAST.CDS.1926 or ERR1203930.contigs.RAST.CDS.1035 or ERR1203930.contigs.RAST.CDS.978

106. L-phenylalanine reversible transport via proton symport
   proton [extracellular] + L-phenylalanine [extracellular] ⇌ proton [cytoplasm] + L-phenylalanine [cytoplasm]

107. phosphate transport via ABC system, EC 3.6.3.27
   ATP [cytoplasm] + Water [cytoplasm] + hydrogenphosphate [extracellular] → ADP [cytoplasm] + proton [cytoplasm] + 2 hydrogenphosphate [cytoplasm]
   Genes: ERR1203930.contigs.RAST.CDS.1516 and ERR1203930.contigs.RAST.CDS.1517 and ERR1203930.contigs.RAST.CDS.1515 and (ERR1203930.contigs.RAST.CDS.1519 or ERR1203930.contigs.RAST.CDS.1518)

108. Pantothenate sodium symporter
   Sodium [extracellular] + (R)-Pantothenate [extracellular] → Sodium [cytoplasm] + (R)-Pantothenate [cytoplasm]

109. L-proline transport via ABC system
   ATP [cytoplasm] + Water [cytoplasm] + L-proline [extracellular] → ADP [cytoplasm] + proton [cytoplasm] + hydrogenphosphate [cytoplasm] + L-proline [cytoplasm]
   Genes: ERR1203930.contigs.RAST.CDS.1548 or ERR1203930.contigs.RAST.CDS.1549

110. Putrescine-ABC transport, EC 3.6.3.31
   ATP [cytoplasm] + Water [cytoplasm] + Putrescine [extracellular] → ADP [cytoplasm] + proton [cytoplasm] + hydrogenphosphate [cytoplasm] + Putrescine [cytoplasm]
   Genes: (ERR1203930.contigs.RAST.CDS.523 or ERR1203930.contigs.RAST.CDS.681) and unknown gene and (ERR1203930.contigs.RAST.CDS.522 or ERR1203930.contigs.RAST.CDS.680) and unknown genes and (ERR1203930.contigs.RAST.CDS.679 or ERR1203930.contigs.RAST.CDS.520) and (ERR1203930.contigs.RAST.CDS.521 or ERR1203930.contigs.RAST.CDS.682)

111. Pyridoxal transport via ECF transporter
   ATP [cytoplasm] + Water [cytoplasm] + Pyridoxal [extracellular] → ADP [cytoplasm] + proton [cytoplasm] + hydrogenphosphate [cytoplasm] + Pyridoxal [cytoplasm]

112. riboflavin transport in via proton symport reversible
   proton [extracellular] + Riboflavin [extracellular] ⇌ proton [cytoplasm] + Riboflavin [cytoplasm]
   Genes: ERR1203930.contigs.RAST.CDS.424

113. salicin transport via PEP:Pyr PTS
   Phosphoenolpyruvate [cytoplasm] + Salicin [extracellular] → Pyruvate [cytoplasm] + Salicin 6-phosphate [cytoplasm]
   Genes: (ERR1203930.contigs.RAST.CDS.233 or ERR1203930.contigs.RAST.CDS.755) and (ERR1203930.contigs.RAST.CDS.755 or ERR1203930.contigs.RAST.CDS.233) and (ERR1203930.contigs.RAST.CDS.755 or ERR1203930.contigs.RAST.CDS.233) and unknown gene and ERR1203930.contigs.RAST.CDS.874

114. D sorbitol transport via PEPPyr PTS
   Phosphoenolpyruvate [cytoplasm] + D-glucitol [extracellular] → Pyruvate [cytoplasm] + D-Sorbitol 6-phosphate [cytoplasm]
   Genes: ERR1203930.contigs.RAST.CDS.874 and ERR1203930.contigs.RAST.CDS.862 and unknown genes

115. L-serine reversible transport via proton symport
   proton [extracellular] + L-serine [extracellular] ⇌ proton [cytoplasm] + L-serine [cytoplasm]
   Genes: ERR1203930.contigs.RAST.CDS.43 or ERR1203930.contigs.RAST.CDS.1158

116. sulfate transport in via proton symport
   proton [extracellular] + sulfate [extracellular] ⇌ proton [cytoplasm] + sulfate [cytoplasm]

117. spermidine transport via ABC system, EC 3.6.3.31
   ATP [cytoplasm] + Water [cytoplasm] + Spermidine [extracellular] → ADP [cytoplasm] + proton [cytoplasm] + hydrogenphosphate [cytoplasm] + Spermidine [cytoplasm]
   Genes: (ERR1203930.contigs.RAST.CDS.521 or ERR1203930.contigs.RAST.CDS.682) and (ERR1203930.contigs.RAST.CDS.679 or ERR1203930.contigs.RAST.CDS.520) and unknown genes and (ERR1203930.contigs.RAST.CDS.522 or ERR1203930.contigs.RAST.CDS.680) and (ERR1203930.contigs.RAST.CDS.681 or ERR1203930.contigs.RAST.CDS.523) and unknown gene

118. stachyose transport via ABC system (import)
   ATP [cytoplasm] + Water [cytoplasm] + Stachyose [extracellular] → ADP [cytoplasm] + proton [cytoplasm] + hydrogenphosphate [cytoplasm] + Stachyose [cytoplasm]

119. succinate transport via proton symport
   proton [extracellular] + Succinate [extracellular] ⇌ proton [cytoplasm] + Succinate [cytoplasm]

120. sucrose transport via PEP:Pyr PTS, EC 2.7.1.69
   Phosphoenolpyruvate [cytoplasm] + Sucrose [extracellular] → Pyruvate [cytoplasm] + Sucrose 6-phosphate [cytoplasm]
   Genes: ERR1203930.contigs.RAST.CDS.732 and ERR1203930.contigs.RAST.CDS.874 and ERR1203930.contigs.RAST.CDS.732 and unknown gene

121. thiamine transport via ABC system
   ATP [cytoplasm] + Water [cytoplasm] + Thiamin [extracellular] → ADP [cytoplasm] + proton [cytoplasm] + hydrogenphosphate [cytoplasm] + Thiamin [cytoplasm]
   Genes: ERR1203930.contigs.RAST.CDS.1125 and ERR1203930.contigs.RAST.CDS.1124 and unknown gene

122. L-threonine reversible transport via proton symport
   proton [extracellular] + L-threonine [extracellular] ⇌ proton [cytoplasm] + L-threonine [cytoplasm]

123. trehalose transport via PEP:Pyr PTS, EC 2.7.1.69
   Phosphoenolpyruvate [cytoplasm] + Trehalose [extracellular] → Pyruvate [cytoplasm] + alpha,alpha-Trehalose 6-phosphate [cytoplasm]
   Genes: ERR1203930.contigs.RAST.CDS.1489 and ERR1203930.contigs.RAST.CDS.874 and ERR1203930.contigs.RAST.CDS.1489 and unknown gene

124. L-tryptophan reversible transport via proton symport
   proton [extracellular] + L-tryptophan [extracellular] ⇌ proton [cytoplasm] + L-tryptophan [cytoplasm]

125. L-tyrosine reversible transport via proton symport
   proton [extracellular] + L-tyrosine [extracellular] ⇌ proton [cytoplasm] + L-tyrosine [cytoplasm]

126. uracil transport in via proton symport
   proton [extracellular] + uracil [extracellular] → proton [cytoplasm] + uracil [cytoplasm]
   Genes: ERR1203930.contigs.RAST.CDS.486

127. Urea Transport via Facilitate Diffusion
   Urea [extracellular] ⇌ Urea [cytoplasm]

128. L-valine reversible transport via proton symport
   proton [extracellular] + L-valine [extracellular] ⇌ proton [cytoplasm] + L-valine [cytoplasm]
   Genes: ERR1203930.contigs.RAST.CDS.1105 or ERR1203930.contigs.RAST.CDS.1976 or ERR1203930.contigs.RAST.CDS.1951

129. xanthine transport in via proton symport
   proton [extracellular] + Xanthine [extracellular] ⇌ proton [cytoplasm] + Xanthine [cytoplasm]
   Genes: ERR1203930.contigs.RAST.CDS.1286

130. Major Facilitator(MFS) TCDB:2.A.1.14.6
   Chloride [extracellular] ⇌ Chloride [cytoplasm]

131. Copper transport via ABC system, EC 3.6.3.4
   ATP [cytoplasm] + Cu2+ [extracellular] + Water [cytoplasm] → ADP [cytoplasm] + Cu2+ [cytoplasm] + proton [cytoplasm] + hydrogenphosphate [cytoplasm]
   Genes: ERR1203930.contigs.RAST.CDS.1926 or ERR1203930.contigs.RAST.CDS.1035 or ERR1203930.contigs.RAST.CDS.978

132. Copper export via ATPase, EC 3.6.3, 3.6.3.4
   ATP [cytoplasm] + Cu2+ [cytoplasm] + Water [cytoplasm] → ADP [cytoplasm] + Cu2+ [extracellular] + proton [cytoplasm] + hydrogenphosphate [cytoplasm]
   Genes: ERR1203930.contigs.RAST.CDS.978 or ERR1203930.contigs.RAST.CDS.1035 or ERR1203930.contigs.RAST.CDS.1926

133. magnesium transport via ABC system, EC 3.6.3.2
   ATP [cytoplasm] + Water [cytoplasm] + magnesium [extracellular] → ADP [cytoplasm] + proton [cytoplasm] + magnesium [cytoplasm] + hydrogenphosphate [cytoplasm]

134. magnesium transport in/out via permease (no H+)
   magnesium [cytoplasm] ⇌ magnesium [extracellular]
   Genes: ERR1203930.contigs.RAST.CDS.1087 or ERR1203930.contigs.RAST.CDS.1068

135. D-ribose transport out via ABC system
   ATP [cytoplasm] + Water [cytoplasm] + D-ribose [cytoplasm] → ADP [cytoplasm] + proton [cytoplasm] + hydrogenphosphate [cytoplasm] + D-ribose [extracellular]
   Genes: ERR1203930.contigs.RAST.CDS.1856 and unknown genes

136. D-ribose transport via ABC system, EC 3.6.3.17
   ATP [cytoplasm] + Water [cytoplasm] + D-ribose [extracellular] → ADP [cytoplasm] + proton [cytoplasm] + hydrogenphosphate [cytoplasm] + D-ribose [cytoplasm]
   Genes: unknown genes and ERR1203930.contigs.RAST.CDS.1856) or ERR1203930.contigs.RAST.CDS.1857